GDP-alpha-D-mannose biosynthesis in Candida tropicalis MYA-3404

Class: Nucleotide-sugar biosynthesis. Proteins placed by automatic annotation (unreviewed entries).

Sub-pathway: alpha-D-mannose 1-phosphate from D-fructose 6-phosphate
Step 1 of 2: mannose-6-phosphate isomerase (EC 5.3.1.8). Genes: CTRG_01997 (C5M519)
  D-mannose 6-phosphate = D-fructose 6-phosphate [RHEA:12356]
Step 2 of 2: phosphomannomutase (EC 5.4.2.8). Genes: CTRG_04654 (C5MF11)
  alpha-D-mannose 1-phosphate = D-mannose 6-phosphate [RHEA:11140]
